MapMan bin: Protein biosynthesis > translation elongation > eEF1 aminoacyl-tRNA binding factor activity > eEF1B eEF1A-GDP-recycling complex
Species: Lactuca sativa
Database: MapMan bin assignment (PLAZA 5.0)
Identifier: 17.5.1.2
Parent bin: Protein biosynthesis > translation elongation > eEF1 aminoacyl-tRNA binding factor activity
Child terms with annotated genes: Protein biosynthesis > translation elongation > eEF1 aminoacyl-tRNA binding factor activity > eEF1B eEF1A-GDP-recycling complex > component eEF1B-beta/-delta (9); Protein biosynthesis > translation elongation > eEF1 aminoacyl-tRNA binding factor activity > eEF1B eEF1A-GDP-recycling complex > component eEF1B-gamma (3)

Protein biosynthesis > translation elongation > eEF1 aminoacyl-tRNA binding factor activity > eEF1B eEF1A-GDP-recycling complex > component eEF1B-beta/-delta (9):
Lsat_1_v5_gn_1_19821 Lsat_1_v5_gn_1_29241 Lsat_1_v5_gn_1_50000 Lsat_1_v5_gn_4_76880 Lsat_1_v5_gn_5_113161 Lsat_1_v5_gn_5_116221 Lsat_1_v5_gn_5_5360 Lsat_1_v5_gn_6_26180 Lsat_1_v5_gn_8_114001

Protein biosynthesis > translation elongation > eEF1 aminoacyl-tRNA binding factor activity > eEF1B eEF1A-GDP-recycling complex > component eEF1B-gamma (3):
- Lsat_1_v5_gn_5_104520
- Lsat_1_v5_gn_5_104560
- Lsat_1_v5_gn_9_119600
